One subsystem of Path2Models BMID000000140718, a genome-scale metabolic model of Acidovorax citrulli (strain AAC00-1): 21 reactions and 27 genes.
The model assigns no subsystems; reactions are grouped by the KEGG pathway of their KEGG reaction, so a group may be only a fragment of its pathway. Arrows are two-way because the pipeline did not curate directions.

- beta-D-fructofuranose 6-phosphate(2-) ⇌ alpha-D-glucose 6-phosphate(2-) in the intracellular. alpha-D-Glucose 6-phosphate ketol-isomerase (EC 5.3.1.9), encoded by Aave_0944 or MetaCyc_GI5W_948_MONOMER.
- H(+) + alpha-D-glucose 6-phosphate(2-) + ADP ⇌ ATP + alpha-D-glucose in the intracellular. ATP:alpha-D-glucose 6-phosphotransferase (EC 2.7.1.1, 2.7.1.2), encoded by Aave_4213.
- maltose + H2O ⇌ 2 alpha-D-glucose in the intracellular. maltose glucohydrolase (EC 3.2.1.20), encoded by Aave_2985.
- H2O + alpha-D-glucose 6-phosphate(2-) ⇌ phosphate + alpha-D-glucose in the intracellular. alpha-D-Glucose 6-phosphate phosphohydrolase (EC 3.1.3.9), encoded by Aave_4213.
- H(+) + UDP + alpha,alpha-trehalose 6-phosphate(2-) ⇌ alpha-D-glucose 6-phosphate(2-) + UDP-D-glucose(2-) in the intracellular. UDPglucose:D-glucose-6-phosphate 1-alpha-D-glucosyltransferase (EC 2.4.1.15), encoded by Aave_2074 or Aave_4212 or MetaCyc_GI5W_2102_MONOMER or MetaCyc_GI5W_4259_MONOMER.
- alpha-D-glucose 6-phosphate(2-) ⇌ alpha-D-glucose 1-phosphate(2-) in the intracellular. alpha-D-Glucose 1-phosphate 1,6-phosphomutase (EC 5.4.2.10, 5.4.2.2, 5.4.2.5, 5.4.2.6, 5.4.2.8), encoded by MetaCyc_GI5W_2854_MONOMER.
- H(+) + diphosphate(3-) + UDP-D-glucose(2-) ⇌ H(+) + UTP (3-) + alpha-D-glucose 1-phosphate(2-) in the intracellular. UTP:alpha-D-glucose-1-phosphate uridylyltransferase (EC 2.7.7.9), encoded by Aave_1991 or MetaCyc_GI5W_2019_MONOMER.
- H(+) + ATP + alpha-D-glucose 1-phosphate(2-) ⇌ diphosphate(3-) + ADP-D-glucose in the intracellular. ATP:alpha-D-glucose-1-phosphate adenylyltransferase (EC 2.7.7.27), encoded by Aave_2982 or MetaCyc_GI5W_3016_MONOMER.
- linear maltodextrin + ADP ⇌ ADP-D-glucose + linear maltodextrin in the intracellular. ADP-glucose:1,4-alpha-D-glucan 4-alpha-D-glucosyltransferase (EC 2.4.1.21), encoded by Aave_2986.
- linear maltodextrin ⇌ starch in the intracellular. 1,4-alpha-D-Glucan:1,4-alpha-D-glucan 6-alpha-D-(1,4-alpha-D-glucano)-transferase (EC 2.4.1.18), encoded by Aave_2024 or Aave_2984.
- starch ⇌ starch + H2O in the intracellular. 1,4-alpha-D-Glucan glucanohydrolase (EC 3.2.1.1), encoded by Aave_2022.
- alpha,alpha-trehalose ⇌ starch in the intracellular. R09995, encoded by Aave_2983 or Aave_2985.
- maltose ⇌ D-glucopyranose + linear maltodextrin in the intracellular. 1,4-alpha-D-Glucan:1,4-alpha-D-glucan 4-alpha-D-glycosyltransferase (EC 2.4.1.25), encoded by Aave_2985.
- linear maltodextrin + phosphate ⇌ alpha-maltose 1-phosphate + linear maltodextrin in the intracellular. alpha-maltose 1-phosphate:(1->4)-alpha-D-glucan 4-alpha-D-maltosyltransferase (EC 2.4.99.16), encoded by Aave_2023.
- alpha,alpha-trehalose + H2O ⇌ 2 D-glucopyranose in the intracellular. alpha,alpha-trehalose glucohydrolase (EC 3.2.1.28), encoded by Aave_0217 or Aave_2117.
- H(+) + alpha,alpha-trehalose + ADP ⇌ D-glucopyranose + ADP-D-glucose in the intracellular. ADP-glucose: D-glucose 1-alpha-D-glucosyltransferase (EC 2.4.1.245), encoded by MetaCyc_GI5W_2050_MONOMER.
- H2O + UDP-D-glucose(2-) + 2 NAD(+) ⇌ 3 H(+) + 2 NADH(2-) + UDP-alpha-D-glucuronate(3-) in the intracellular. UDP-glucose:NAD+ 6-oxidoreductase (EC 1.1.1.22), encoded by MetaCyc_GI5W_953_MONOMER.
- H2O + alpha,alpha-trehalose 6-phosphate(2-) ⇌ alpha,alpha-trehalose + phosphate in the intracellular. Trehalose-6-phosphate phosphohydrolase (EC 3.1.3.12), encoded by Aave_4210 or MetaCyc_GI5W_4257_MONOMER.
- alpha,alpha-trehalose ⇌ maltose in the intracellular. Maltose alpha-D-glucosylmutase (EC 5.4.99.16, 5.4.99.6), encoded by Aave_2022.
- beta-D-glucose 1-phosphate(2-) ⇌ beta-D-glucose 6-phosphate(2-) in the intracellular. beta-D-Glucose 1-phosphate 1,6-phosphomutase (EC 5.4.2.6), no gene assigned.
- H2O + Cellulose ⇌ cellobiose + Cellulose in the intracellular. 1,4-(1,3;1,4)-beta-D-Glucan 4-glucanohydrolase (EC 3.2.1.4, 3.2.1.91), encoded by Aave_2102 or Aave_2924.

Subsystem: Starch and sucrose metabolism